Organism: Boechera stricta
Source: PlantRegMap
Method: promoter scan with the factor's binding motif, no further support

Genes with the motif in their promoter (363):
Bostr.18351s0403, Bostr.26959s0324, Bostr.18975s0001, Bostr.24513s0018, Bostr.29827s0263, Bostr.25542s0214, Bostr.22157s0082, Bostr.6758s0034, Bostr.19424s0533, Bostr.27895s0148, Bostr.25993s0124, Bostr.20041s0003, Bostr.12302s0108, Bostr.2983s0158, Bostr.13404s0022, Bostr.3148s0155, Bostr.25993s0177, Bostr.3359s0069, Bostr.25542s0111, Bostr.7867s0124, Bostr.0568s0412, Bostr.12659s0177, Bostr.10273s0422, Bostr.7903s0092, Bostr.25219s0024,
Bostr.1460s0117, Bostr.6758s0041, Bostr.26833s0433, Bostr.10199s0080, Bostr.28625s0017, Bostr.24513s0049, Bostr.20129s0033, Bostr.7867s1154, Bostr.1460s0210, Bostr.1774s0001, Bostr.25542s0137, Bostr.0556s0769, Bostr.0556s0318, Bostr.19424s0183, Bostr.0556s0074, Bostr.13158s0131, Bostr.6251s0100, Bostr.12659s0359, Bostr.26527s0437, Bostr.7365s0002, Bostr.1040s0057, Bostr.7903s0058, Bostr.0556s0500, Bostr.20129s0177, Bostr.0568s0073,
Bostr.13404s0010, Bostr.10273s0421, Bostr.23794s0382, Bostr.7128s0357, Bostr.22252s0118, Bostr.13671s0363, Bostr.25542s0236, Bostr.8819s0022, Bostr.27895s0104, Bostr.7867s0422, Bostr.18473s0045, Bostr.12659s0287, Bostr.0597s0038, Bostr.15697s0215, Bostr.7867s0505, Bostr.23794s0330, Bostr.29827s0004, Bostr.27991s0192, Bostr.7867s1067, Bostr.0568s0479, Bostr.26833s0746, Bostr.26527s0296, Bostr.13671s0373, Bostr.10273s0035, Bostr.7867s0756,
Bostr.9345s0053, Bostr.18351s0427, Bostr.19424s0078, Bostr.3148s0073, Bostr.26959s0243, Bostr.19424s0741, Bostr.8819s0041, Bostr.22157s0089, Bostr.2570s0342, Bostr.9345s0075, Bostr.12645s0007, Bostr.13158s0087, Bostr.26833s0337, Bostr.27991s0010, Bostr.7128s0138, Bostr.10273s0272, Bostr.19046s0079, Bostr.26675s0131, Bostr.2902s0268, Bostr.0124s0032, Bostr.15774s0347, Bostr.18351s0163, Bostr.16335s0026, Bostr.26527s0312, Bostr.16335s0010,
Bostr.0556s0131, Bostr.2128s0007, Bostr.7867s0067, Bostr.0556s0643, Bostr.25219s0470, Bostr.21532s0001, Bostr.20903s0184, Bostr.12659s0226, Bostr.25219s0215, Bostr.12302s0155, Bostr.20903s0195, Bostr.29505s0020, Bostr.19424s0510, Bostr.15697s0407, Bostr.28625s0086, Bostr.25219s0216, Bostr.2570s0035, Bostr.27991s0004, Bostr.26959s0344, Bostr.10040s0333, Bostr.10273s0488, Bostr.19220s0001, Bostr.26326s0047, Bostr.24513s0054, Bostr.5224s0024,
Bostr.29246s0046, Bostr.20903s0011, Bostr.22252s0201, Bostr.26833s0534, Bostr.10273s0242, Bostr.2902s0046, Bostr.5325s0075, Bostr.7867s0192, Bostr.15774s0061, Bostr.26527s0253, Bostr.0697s0068, Bostr.26326s0134, Bostr.13158s0048, Bostr.0556s0704, Bostr.25375s0015, Bostr.13671s0273, Bostr.11928s0001, Bostr.26527s0324, Bostr.0556s0132, Bostr.9600s0039, Bostr.18351s0226, Bostr.22252s0121, Bostr.20903s0185, Bostr.7867s0049, Bostr.7867s1000,
Bostr.7867s0013, Bostr.6864s0162, Bostr.5325s0088, Bostr.26527s0218, Bostr.5022s0094, Bostr.25219s0361, Bostr.5022s0027, Bostr.10689s0060, Bostr.26675s0209, Bostr.29223s0204, Bostr.13175s0063, Bostr.12659s0050, Bostr.5325s0011, Bostr.26833s0458, Bostr.18351s0349, Bostr.26833s0459, Bostr.18473s0125, Bostr.2128s0098, Bostr.7200s0008, Bostr.25463s0072, Bostr.7200s0043, Bostr.0697s0123, Bostr.20129s0460, Bostr.2902s0265, Bostr.13671s0196,
Bostr.18606s0001, Bostr.24513s0178, Bostr.28581s0001, Bostr.7128s0321, Bostr.26527s0049, Bostr.12722s0022, Bostr.15697s0408, Bostr.7867s1227, Bostr.2902s0186, Bostr.7128s0683, Bostr.7867s0568, Bostr.15697s0346, Bostr.7867s1584, Bostr.10689s0127, Bostr.26527s0009, Bostr.3279s0033, Bostr.9017s0023, Bostr.20129s0343, Bostr.23794s0034, Bostr.19424s0592, Bostr.26527s0127, Bostr.13129s0299, Bostr.10273s0349, Bostr.13158s0045, Bostr.22157s0062,
Bostr.28243s0018, Bostr.7867s0734, Bostr.7867s0911, Bostr.28354s0001, Bostr.7867s0330, Bostr.13129s0136, Bostr.26675s0210, Bostr.10273s0346, Bostr.7128s0639, Bostr.4824s0065, Bostr.15774s0154, Bostr.26326s0128, Bostr.0556s0133, Bostr.7128s0105, Bostr.25219s0307, Bostr.24513s0209, Bostr.19424s0706, Bostr.29827s0225, Bostr.10273s0489, Bostr.7886s0001, Bostr.2570s0091, Bostr.3148s0085, Bostr.29827s0026, Bostr.19424s0674, Bostr.2618s0002,
Bostr.7903s0057, Bostr.19424s0340, Bostr.27895s0149, Bostr.2983s0122, Bostr.29344s0002, Bostr.29827s0224, Bostr.9741s0005, Bostr.7867s0166, Bostr.7867s0129, Bostr.30275s0132, Bostr.3877s0008, Bostr.29808s0003, Bostr.18351s0114, Bostr.2983s0035, Bostr.22157s0063, Bostr.9345s0016, Bostr.28625s0200, Bostr.10199s0071, Bostr.25849s0002, Bostr.3640s0101, Bostr.2983s0053, Bostr.10040s0146, Bostr.20505s0052, Bostr.10040s0071, Bostr.19424s0514,
Bostr.7867s0012, Bostr.21213s0001, Bostr.13158s0044, Bostr.19424s0887, Bostr.26959s0119, Bostr.9741s0009, Bostr.30057s0088, Bostr.2570s0132, Bostr.6864s0182, Bostr.5022s0005, Bostr.25993s0070, Bostr.23794s0777, Bostr.26959s0004, Bostr.13671s0450, Bostr.26833s0895, Bostr.19424s0882, Bostr.1460s0096, Bostr.2902s0273, Bostr.13671s0197, Bostr.7128s0564, Bostr.7867s0907, Bostr.10273s0059, Bostr.7903s0088, Bostr.12659s0062, Bostr.13175s0070,
Bostr.23794s0033, Bostr.20129s0178, Bostr.15697s0206, Bostr.12396s0001, Bostr.29938s0004, Bostr.6251s0128, Bostr.19424s0928, Bostr.25463s0308, Bostr.23794s0052, Bostr.25993s0053, Bostr.5325s0089, Bostr.7200s0052, Bostr.19046s0014, Bostr.0568s0055, Bostr.13158s0130, Bostr.22252s0126, Bostr.10040s0268, Bostr.19424s0745, Bostr.15697s0216, Bostr.1460s0015, Bostr.25542s0112, Bostr.7867s0590, Bostr.15697s0318, Bostr.19046s0078, Bostr.2199s0036,
Bostr.1460s0089, Bostr.20903s0040, Bostr.3288s0047, Bostr.5763s0006, Bostr.26675s0132, Bostr.26833s0243, Bostr.19046s0013, Bostr.26675s0395, Bostr.13129s0308, Bostr.3148s0201, Bostr.20903s0124, Bostr.22252s0017, Bostr.29964s0002, Bostr.24513s0166, Bostr.26833s0906, Bostr.19424s1163, Bostr.22706s0001, Bostr.26833s0415, Bostr.7867s1109, Bostr.20129s0030, Bostr.5763s0021, Bostr.0597s0187, Bostr.23794s0176, Bostr.10273s0159, Bostr.15774s0258,
Bostr.22252s0038, Bostr.7867s0418, Bostr.25494s0050, Bostr.3359s0128, Bostr.0568s0480, Bostr.28625s0238, Bostr.12659s0195, Bostr.29257s0001, Bostr.19424s0317, Bostr.7867s0329, Bostr.12302s0131, Bostr.27895s0096, Bostr.19427s0053, Bostr.26527s0133, Bostr.13129s0135, Bostr.26326s0125, Bostr.2902s0055, Bostr.26833s0743, Bostr.6251s0127, Bostr.6251s0032, Bostr.29827s0034, Bostr.8819s0085, Bostr.26959s0161, Bostr.13404s0032, Bostr.23794s0321,
Bostr.26833s0802, Bostr.25463s0200, Bostr.26833s0410, Bostr.10040s0247, Bostr.22252s0175, Bostr.7867s0522, Bostr.10040s0202, Bostr.7867s1555, Bostr.15774s0335, Bostr.2902s0224, Bostr.10273s0268, Bostr.26833s0291, Bostr.25219s0505

Regulon: Bostr.2618s0023 targets
